alpha-Linolenic acid metabolism - Meyerozyma guilliermondii
KEGG pathway pgu00592
Organism: Meyerozyma guilliermondii (Eukaryotes > Fungi > Ascomycetes > Pichiomycetes)
Genes are placed on KEGG's reference pathway by orthology. The organism may not use every step.
Class: Metabolism > Lipid metabolism

## Reactions
* OPC8-CoA => trans-2-Enoyl-OPC8-CoA. OPC8-CoA + FAD <=> trans-2-Enoyl-OPC8-CoA + FADH2 (R07888, EC 1.3.3.6). Catalysed by acyl-CoA oxidase: PGUG_00645, PGUG_01193, PGUG_00646.
* 3-Oxo-OPC8-CoA => OPC6-CoA. OPC6-CoA + Acetyl-CoA <=> CoA + 3-Oxo-OPC8-CoA (R07891, EC 2.3.1.16). Catalysed by acetyl-CoA acyltransferase 1: PGUG_01256, PGUG_01298.
* OPC6-CoA => trans-2-Enoyl-OPC6-CoA. OPC6-CoA + FAD <=> trans-2-Enoyl-OPC6-CoA + FADH2 (R07892, EC 1.3.3.6). Catalysed by acyl-CoA oxidase: PGUG_00645, PGUG_01193, PGUG_00646.
* 3-Oxo-OPC6-CoA => OPC4-CoA. OPC4-CoA + Acetyl-CoA <=> CoA + 3-Oxo-OPC6-CoA (R07895, EC 2.3.1.16). Catalysed by acetyl-CoA acyltransferase 1: PGUG_01256, PGUG_01298.
* OPC4-CoA => trans-2-Enoyl-OPC4-CoA. OPC4-CoA + FAD <=> trans-2-Enoyl-OPC4-CoA + FADH2 (R07896, EC 1.3.3.6). Catalysed by acyl-CoA oxidase: PGUG_00645, PGUG_01193, PGUG_00646.
* 3-Oxo-OPC4-CoA => (+)-7-Isojasmonic acid CoA. (+)-7-Isojasmonic acid CoA + Acetyl-CoA <=> CoA + 3-Oxo-OPC4-CoA (R07899, EC 2.3.1.16). Catalysed by acetyl-CoA acyltransferase 1: PGUG_01256, PGUG_01298.
* Phosphatidylcholine => (9Z,12Z,15Z)-Octadecatrienoic acid. Phosphatidylcholine + H2O <=> 1-Acyl-sn-glycero-3-phosphocholine + (9Z,12Z,15Z)-Octadecatrienoic acid (R07859, EC 3.1.1.4). Catalysed by TAG lipase / steryl ester hydrolase / phospholipase A2 / LPA acyltransferase: PGUG_02614.
